A KEGG organism pathway
Organism: Capnocytophaga ochracea (Prokaryotes > Bacteria > Bacteroidota > Capnocytophaga)
Projected from a reference pathway through KEGG orthologs, so not all of it need apply to this organism.
Only part of this genome's gene assignments is listed here.

## Genes
- Coch_1692: polyribonucleotide nucleotidyltransferase [K00962; EC 2.7.7.8]
- Coch_0079: crossover junction endodeoxyribonuclease RuvC [K01159; EC 3.1.21.10]
- Coch_0191: replicative DNA helicase [K02314; EC 5.6.2.3]
- Coch_0910: DNA primase [K02316; EC 2.7.7.101]
- Coch_1092: DNA polymerase I [K02335; EC 2.7.7.7]
- Coch_0371: DNA polymerase III, alpha subunit [K02337; EC 2.7.7.7]
- Coch_1752: DNA polymerase III, beta subunit [K02338; EC 2.7.7.7]
- Coch_0460: DNA polymerase III, delta subunit [K02340; EC 2.7.7.7]
- Coch_1239: DNA polymerase III subunit delta' [K02341; EC 2.7.7.7]
- Coch_0008: Exonuclease RNase T and DNA polymerase III [K02342; EC 2.7.7.7]
- Coch_0076: DNA polymerase III, epsilon subunit [K02342; EC 2.7.7.7]
- Coch_1879: DNA polymerase III, subunits gamma and tau [K02343; EC 2.7.7.7]
- Coch_0562: hypothetical protein [K03111]
- Coch_0877: conserved hypothetical protein [K03111]
- Coch_0979: single-strand binding protein [K03111]
- Coch_1540: SMC domain protein [K03546]
- Coch_1419: nuclease SbcCD, D subunit [K03547]
- Coch_0310: Holliday junction DNA helicase RuvA [K03550]
- Coch_1708: Holliday junction DNA helicase RuvB [K03551; EC 5.6.2.4]
- Coch_0804: recA protein [K03553]
- Coch_1030: regulatory protein RecX [K03565]
- Coch_2156: DNA repair protein RecO [K03584]
- Coch_1183: DNA replication and repair protein RecF [K03629]
- Coch_1845: Sigma 54 interacting domain protein [K03631]
- Coch_1895: ATP-dependent DNA helicase, RecQ family [K03654; EC 5.6.2.4]
- Coch_1951: ATP-dependent DNA helicase RecQ [K03654; EC 5.6.2.4]
- Coch_1975: ATP-dependent DNA helicase RecG [K03655; EC 5.6.2.4]
- Coch_2070: UvrD\/REP helicase [K03657; EC 5.6.2.4]
- Coch_2035: transcriptional regulator, TrmB [K04066; EC 5.6.2.4]
- Coch_2171: recombination protein RecR [K06187]
- Coch_0347: single-stranded-DNA-specific exonuclease RecJ [K07462; EC 3.1.-.-]

Name of this pathway: Homologous recombination - Capnocytophaga ochracea
KEGG pathway coc03440
Class: Genetic Information Processing > Replication and repair
